Cellular respiration > oxidative phosphorylation > cytochrome c oxidase complex > accessory assembly components > membrane insertase component COX18/Oxa1
Vanilla planifolia, MapMan bin assignment (PLAZA 5.0)

Identifier: 2.4.5.2.6
Parent bin: Cellular respiration > oxidative phosphorylation > cytochrome c oxidase complex > accessory assembly components

Genes assigned to this bin (2):
- HPP92_015100
- HPP92_021112
